Succinate Signalling During Inflammation (SMP0120884, PW122145)

Organism: Mus musculus
Category: Protein Pathway
Propagated by homology from PW085652

Summary:
Succinate induces calcium mobilization in an adenylyl cyclase (AC) and protein kinase A (PKA)-dependent manner. Succinate receptor 1 (SUCNR1) engagement activates phospholipase C (PLC), resulting in the cleavage of phosphatidylinositol 4,5-bisphosphate (PIP2) into inositol trisphosphate (IP3) and diacylglycerol (DAG). These second messengers induce calcium mobilization and PKC activation, respectively, and subsequent nitric oxide (NO) and prostaglandin E2 (PGE2) production as well as p38 activation. PKC-dependent phosphorylation of extracellular signal-related kinases ERK1/2 can also drive PG production. SUCNR1 signaling might act in synergy with several inflammatory signaling cascades. PKA is known to phosphorylate and activate the p65 subunit of nuclear factor κB (NF-κB) and cAMP response element-binding protein (CREB). Furthermore, NF-κB, activating protein (AP)-1, nuclear factor of activated T cells (NFAT), and ETS domain-containing protein (Elk-1) are all downstream targets of PKC and MAPKs.

Proteins:
Mitogen-activated protein kinase 3 (Mapk3, Q91YW5); Cyclic AMP-responsive element-binding protein 1 (Creb1, Q01147); Mitogen-activated protein kinase 1 (Mapk1, Q3V1U6); 1-phosphatidylinositol 4,5-bisphosphate phosphodiesterase beta-1 (Plcb1, Q9Z2T5); NF-kappa-B essential modulator (Ikbkg, Q924H4); Protein kinase C alpha type (Prkca, P20444); Prostaglandin G/H synthase 1 (Ptgs1, P22437); Inhibitor of nuclear factor kappa-B kinase subunit beta (Ikbkb, Q9R1J6); Mitogen-activated protein kinase 11 (Mapk11, Q569F1); Inhibitor of nuclear factor kappa-B kinase subunit alpha (Chuk, Q9D2X3); Nitric oxide synthase, endothelial (Nos3, Q7TSV7); Nuclear factor NF-kappa-B p105 subunit (Nfkb1, Q8C712)

Metabolites:
Calcium; DG(16:0/20:4(5Z,8Z,11Z,14Z)/0:0); Inositol 1,3,4-trisphosphate; Nitric oxide; PIP2(18:1(11Z)/20:3(8Z,11Z,14Z)); Prostaglandin E2; Succinic acid

Reactions:
1. Transport: Nuclear factor NF-kappa-B p105 subunit (Nfkb1) [Nucleus] => Nuclear factor NF-kappa-B p105 subunit (Nfkb1) [Cytoplasm]
2. Inhibitor of nuclear factor kappa-B kinase subunit beta (Ikbkb) + Nuclear factor NF-kappa-B p105 subunit (Nfkb1) => Nuclear factor NF-kappa-B p105 subunit (Nfkb1); catalysed by Inhibitor of nuclear factor kappa-B kinase (Chuk, Ikbkb, Ikbkg); in Cytoplasm
3. PIP2(18:1(11Z)/20:3(8Z,11Z,14Z)) => Inositol 1,3,4-trisphosphate + DG(16:0/20:4(5Z,8Z,11Z,14Z)/0:0); catalysed by 1-phosphatidylinositol 4,5-bisphosphate phosphodiesterase beta-1 (Plcb1); EC 3.1.4.11; in Cytoplasm

Regulation:
Inositol 1,3,4-trisphosphate activates (+) Calcium
COX1 homodimer complex activates (+) Prostaglandin E2
ERK1, ERK2 (Mapk1, Mapk3) activates (+) COX1 homodimer complex
Protein kinase C activates (+) ERK1, ERK2 (Mapk1, Mapk3)
DG(16:0/20:4(5Z,8Z,11Z,14Z)/0:0) activates (+) Protein kinase C
Mitogen-activated protein kinase 11 (Mapk11) activates (+) Cyclic AMP-responsive element-binding protein 1 (Creb1)
Protein kinase C activates (+) Inhibitor of nuclear factor kappa-B kinase (Chuk, Ikbkb, Ikbkg)
Succinate receptor 1 activates (+) Phospholipase C, beta 1
Nitric-oxide synthase, endothelial (Nos3) activates (+) Nitric oxide
Calcium activates (+) Nitric-oxide synthase, endothelial (Nos3)
Calcium activates (+) Mitogen-activated protein kinase 11 (Mapk11)
Succinic acid activates (+) Succinate receptor 1

References:
PMID 11471062, PMID 19468303, PMID 15489334, PMID 2203532, PMID 1339305, PMID 8398903, PMID 9520401, PMID 10229185, PMID 10523828, PMID 7558004, PMID 8777433